Oxidative Phosphorylation in Roseobacter denitrificans OCh 114
Subsystem of EMBL GEMs Roseobacter denitrificans OCh 114, a genome-scale metabolic model of Roseobacter denitrificans OCh 114. It holds 19 reactions and 27 genes.
The model file names no subsystems; reactions are grouped by the subsystem or pathway that their identifiers have in BiGG, VMH, KEGG or MetaCyc, so a group may be only a fragment of its pathway.

reaction | equation | compartment | EC | gene rule | PMID
Cytochrome oxidase bd (ubiquinol-8: 2 protons) (periplasm) | 2 H+ [cytosol] + 0.5 O2 [cytosol] + Ubiquinol-8 [cytosol] => H2O [cytosol] + Ubiquinone-8 [cytosol] + 2 H+ [periplasm] | several | - | WP_011567093.1 and WP_011567094.1 | -
Glycerol-3-phosphate dehydrogenase (ubiquinone-8) | Glycerol 3-phosphate + Ubiquinone-8 => Dihydroxyacetone phosphate + Ubiquinol-8 | cytosol | - | WP_011569025.1 or WP_011569721.1 | -
Glucose dehydrogenase (ubiquinone-8 as acceptor) (periplasm) | Ubiquinone-8 [cytosol] + D-Glucose [periplasm] + H2O [periplasm] => Ubiquinol-8 [cytosol] + D-Gluconate [periplasm] + H+ [periplasm] | several | - | WP_011568798.1 | -
D-lactate dehydrogenase | D-Lactate + Ubiquinone-8 => Pyruvate + Ubiquinol-8 | cytosol | - | WP_011566432.1 | -
L-Lactate dehydrogenase (ubiquinone) | L-Lactate + Ubiquinone-8 => Pyruvate + Ubiquinol-8 | cytosol | 1.1.2.3 | WP_011569889.1 or WP_011569967.1 | -
NADPH Quinone Reductase (Ubiquinone-8) | H+ + NADPH + Ubiquinone-8 => NADP+ + Ubiquinol-8 | cytosol | - | WP_011567326.1 or WP_011569545.1 | -
NAD transhydrogenase | NAD+ + NADPH => NADH + NADP+ | cytosol | 1.6.1.3 | WP_011569433.1 and WP_011569434.1 | -
Nitrate reductase (Ubiquinol-8) | 2 H+ [cytosol] + Nitrate [cytosol] + Ubiquinol-8 [cytosol] => H2O [cytosol] + Nitrite [cytosol] + Ubiquinone-8 [cytosol] + 2 H+ [extracellular space] | several | - | WP_011568625.1 and WP_011568626.1 and WP_011568628.1 and WP_044033426.1 | -
Nitrite Reductase (NADH) | 5 H+ + 3 NADH + Nitrite => 2 H2O + 3 NAD+ + Ammonium | cytosol | 1.7.1.4 | WP_011570216.1 and WP_011570217.1 | -
Nitrate reductase (Ubiquinol-8) (periplasm) | 2 H+ [cytosol] + Nitrate [cytosol] + Ubiquinol-8 [cytosol] => H2O [cytosol] + Nitrite [cytosol] + Ubiquinone-8 [cytosol] + 2 H+ [periplasm] | several | - | WP_011568625.1 and WP_011568626.1 and WP_011568628.1 and WP_044033426.1 | -
QRr | H+ + NADPH + Ubiquinone => NADP+ + Ubiquinol | cytosol | - | WP_011567325.1 | -
NAD(P) transhydrogenase | NADH [cytosol] + NADP+ [cytosol] + 2 H+ [extracellular space] => 2 H+ [cytosol] + NAD+ [cytosol] + NADPH [cytosol] | several | 1.6.1.1 | WP_011569433.1 and WP_011569434.1 | -
NAD(P) transhydrogenase (periplasm) | NADH [cytosol] + NADP+ [cytosol] + 2 H+ [periplasm] => 2 H+ [cytosol] + NAD+ [cytosol] + NADPH [cytosol] | several | 1.6.1.1 | WP_011569433.1 and WP_011569434.1 | -
Thioredoxin reductase (NADPH) | H+ + NADPH + Oxidized thioredoxin => NADP+ + Reduced thioredoxin | cytosol | 1.8.1.9 | WP_011566401.1 or WP_011567837.1 or WP_011569601.1 or (WP_011566401.1 and WP_011569601.1) or (WP_011566786.1 and WP_011569601.1) | -
CYO1a | 2 H+ [cytosol] + 2 Ferricytochrome c [cytosol] + Ubiquinol [cytosol] => 2 H+ [extracellular space] + 2 Ferrocytochrome c C42H53FeN8O6S2 [cytosol] + Ubiquinone [cytosol] | several | - | - | -
CYO1b | 0.5 O2 + 2 Ferrocytochrome c C42H53FeN8O6S2 => H2O + 2 Ferricytochrome c | cytosol | - | WP_011568192.1 and WP_011568348.1 and WP_011568351.1 and WP_011568352.1 | -
L-Lactate dehydrogenase (menaquinone) | L-Lactate + Menaquinone 8 => Menaquinol 8 + Pyruvate | cytosol | 1.1.2.3 | WP_011569889.1 or WP_011569967.1 | -
Nitrate reductase (Menaquinol-8) | 2 H+ [cytosol] + Menaquinol 8 [cytosol] + Nitrate [cytosol] => H2O [cytosol] + Menaquinone 8 [cytosol] + Nitrite [cytosol] + 2 H+ [extracellular space] | several | - | WP_011568625.1 and WP_011568626.1 and WP_011568628.1 and WP_044033426.1 | -
Nitrate reductase (Menaquinol-8) (periplasm) | 2 H+ [cytosol] + Menaquinol 8 [cytosol] + Nitrate [cytosol] => H2O [cytosol] + Menaquinone 8 [cytosol] + Nitrite [cytosol] + 2 H+ [periplasm] | several | - | WP_011568625.1 and WP_011568626.1 and WP_011568628.1 and WP_044033426.1 | -